Organism: Vescimonas fastidiosa. Proteins placed by automatic annotation (unreviewed entries).

Member: thymidylate synthase (EC 2.1.1.45). Genes: thyA1 (MM35RIKEN_21030, A0A810Q386)
  dUMP + (6R)-5,10-methylene-5,6,7,8-tetrahydrofolate = 7,8-dihydrofolate + dTMP [RHEA:12104]

Pathway: dTTP biosynthesis (pyrimidine metabolism) in Vescimonas fastidiosa.
